9749 (GEMsforTrophicLevels): Formation and hydrolysis of cholesterol esters
Organism: Delphinapterus leucas
179 reactions and 4 genes.

reaction | equation | compartment | EC | gene rule | PMID
HMR_3537 | cholesterol-ester plasma pool → 0.0001 cholesterol-ester-10,13,16,19-docosa + 0.0001 cholesterol-ester-10,13,16-docosa + 0.0001 cholesterol-ester-10-hepta + 0.0001 cholesterol-ester-11,14,17-eico + 0.0001 cholesterol-ester-11,14-eicosa + 0.0001 cholesterol-ester-11-docose + 0.0001 cholesterol-ester-11-eico + 0.0001 cholesterol-ester-12,15,18,21-tetracosa + 0.0001 cholesterol-ester-13,16,19-doco + 0.0001 cholesterol-ester-13,16-docosa + 0.0001 cholesterol-ester-13-docose + 0.0001 cholesterol-ester-13-eicose + 0.0001 cholesterol-ester-13-octade + 0.0001 cholesterol-ester-15-tetra + 0.0041 cholesterol-ester-4,7,10,13,16,19-doco + 0.0001 cholesterol-ester-4,7,10,13,16-docosa + 0.0071 cholesterol-ester-5,8,11,14,17-eico + 0.0001 cholesterol-ester-5,8,11-eico + 0.0001 cholesterol-ester-5-tetra + 0.0001 cholesterol-ester-6,9,12,15,18,21-tetra + 0.0001 cholesterol-ester-6,9,12,15,18-tetraco + 0.0001 cholesterol-ester-6,9,12,15-octa + 0.0001 cholesterol-ester-6,9-octa + 0.0001 cholesterol-ester-7,10,13,16,19-docosa + 0.0001 cholesterol-ester-7,10,13,16-docosa + 0.0406 cholesterol-ester-7-hexa + 0.0001 cholesterol-ester-7-octade + 0.0001 cholesterol-ester-7-tetrade + 0.0001 cholesterol-ester-8,11,14,17-eico + 0.0001 cholesterol-ester-8,11-eico + 0.0001 cholesterol-ester-9,12,15,18,21-tetra + 0.0001 cholesterol-ester-9,12,15,18-tetraco + 0.0001 cholesterol-ester-9-eicose + 0.0001 cholesterol-ester-9-heptade + 0.0001 cholesterol-ester-9-octa + 0.0001 cholesterol-ester-9-tetrade + 0.0518 cholesterol-ester-arach + 0.0001 cholesterol-ester-cis-vac + 0.005 cholesterol-ester-dihomo-gamma + 0.0001 cholesterol-ester-docosa + 0.0001 cholesterol-ester-eico + 0.0001 cholesterol-ester-gamma-lin + 0.0001 cholesterol-ester-heneico + 0.0001 cholesterol-ester-hepta + 0.0001 cholesterol-ester-hexacosa + 0.0001 cholesterol-ester-hexecose + 0.0001 cholesterol-ester-laur + 0.5254 cholesterol-ester-lin + 0.0061 cholesterol-ester-linolen + 0.0081 cholesterol-ester-myrist + 0.0001 cholesterol-ester-nanode + 0.1958 cholesterol-ester-ol + 0.138 cholesterol-ester-palm + 0.0001 cholesterol-ester-palmn + 0.0001 cholesterol-ester-penta + 0.0132 cholesterol-ester-stea + 0.0001 cholesterol-ester-tetraco + 0.0001 cholesterol-ester-trico + 0.0001 cholesterol-ester-tridec | lysosome | - | - | -
HMR_3584 | cholesterol-ester-10,13,16,19-docosa + H2O → 10,13,16,19-docosatetraenoic acid + cholesterol + H+ | lysosome | 3.1.1.13 | CEL or LIPA | -
HMR_3596 | cholesterol-ester-10,13,16-docosa + H2O → 10,13,16-docosatriynoic acid + cholesterol + H+ | lysosome | 3.1.1.13 | CEL or LIPA | -
HMR_3549 | cholesterol-ester-10-hepta + H2O → (10Z)-heptadecenoic acid + cholesterol + H+ | lysosome | 3.1.1.13 | CEL or LIPA | -
HMR_3582 | cholesterol-ester-11,14,17-eico + H2O → (11Z,14Z,17Z)-eicosatrienoic acid + cholesterol + H+ | lysosome | 3.1.1.13 | CEL or LIPA | -
HMR_3594 | cholesterol-ester-11,14-eicosa + H2O → (11Z,14Z)-eicosadienoic acid + cholesterol + H+ | lysosome | 3.1.1.13 | CEL or LIPA | -
HMR_3568 | cholesterol-ester-11-docose + H2O → cholesterol + cis-cetoleic acid + H+ | lysosome | 3.1.1.13 | CEL or LIPA | -
HMR_3561 | cholesterol-ester-11-eico + H2O → cholesterol + cis-gondoic acid + H+ | lysosome | 3.1.1.13 | CEL or LIPA | -
HMR_3585 | cholesterol-ester-12,15,18,21-tetracosa + H2O → 12,15,18,21-tetracosatetraenoic acid + cholesterol + H+ | lysosome | 3.1.1.13 | CEL or LIPA | -
HMR_3583 | cholesterol-ester-13,16,19-doco + H2O → 13,16,19-docosatrienoic acid + cholesterol + H+ | lysosome | 3.1.1.13 | CEL or LIPA | -
HMR_3595 | cholesterol-ester-13,16-docosa + H2O → (13Z,16Z)-docosadienoic acid + cholesterol + H+ | lysosome | 3.1.1.13 | CEL or LIPA | -
HMR_3567 | cholesterol-ester-13-docose + H2O → cholesterol + cis-erucic acid + H+ | lysosome | 3.1.1.13 | CEL or LIPA | -
HMR_3560 | cholesterol-ester-13-eicose + H2O → (13Z)-eicosenoic acid + cholesterol + H+ | lysosome | 3.1.1.13 | CEL or LIPA | -
HMR_3553 | cholesterol-ester-13-octade + H2O → (13Z)-octadecenoic acid + cholesterol + H+ | lysosome | 3.1.1.13 | CEL or LIPA | -
HMR_3571 | cholesterol-ester-15-tetra + H2O → cholesterol + H+ + nervonic acid | lysosome | 3.1.1.13 | CEL or LIPA | -
HMR_3581 | cholesterol-ester-4,7,10,13,16,19-doco + H2O → cholesterol + DHA + H+ | lysosome | 3.1.1.13 | CEL or LIPA | -
HMR_3593 | cholesterol-ester-4,7,10,13,16-docosa + H2O → (4Z,7Z,10Z,13Z,16Z)-DPA + cholesterol + H+ | lysosome | 3.1.1.13 | CEL or LIPA | -
HMR_3577 | cholesterol-ester-5,8,11,14,17-eico + H2O → cholesterol + EPA + H+ | lysosome | 3.1.1.13 | CEL or LIPA | -
HMR_3564 | cholesterol-ester-5,8,11-eico + H2O → cholesterol + H+ + mead acid | lysosome | 3.1.1.13 | CEL or LIPA | -
HMR_3543 | cholesterol-ester-5-tetra + H2O → cholesterol + H+ + physeteric acid | lysosome | 3.1.1.13 | CEL or LIPA | -
HMR_3580 | cholesterol-ester-6,9,12,15,18,21-tetra + H2O → (6Z,9Z,12Z,15Z,18Z,21Z)-THA + cholesterol + H+ | lysosome | 3.1.1.13 | CEL or LIPA | -
HMR_3592 | cholesterol-ester-6,9,12,15,18-tetraco + H2O → (6Z,9Z,12Z,15Z,18Z)-TPA + cholesterol + H+ | lysosome | 3.1.1.13 | CEL or LIPA | -
HMR_3575 | cholesterol-ester-6,9,12,15-octa + H2O → cholesterol + H+ + stearidonic acid | lysosome | 3.1.1.13 | CEL or LIPA | -
HMR_3557 | cholesterol-ester-6,9-octa + H2O → (6Z,9Z)-octadecadienoic acid + cholesterol + H+ | lysosome | 3.1.1.13 | CEL or LIPA | -
HMR_3578 | cholesterol-ester-7,10,13,16,19-docosa + H2O → cholesterol + DPA + H+ | lysosome | 3.1.1.13 | CEL or LIPA | -
HMR_3590 | cholesterol-ester-7,10,13,16-docosa + H2O → adrenic acid + cholesterol + H+ | lysosome | 3.1.1.13 | CEL or LIPA | -
HMR_3546 | cholesterol-ester-7-hexa + H2O → 7-palmitoleic acid + cholesterol + H+ | lysosome | 3.1.1.13 | CEL or LIPA | -
HMR_3556 | cholesterol-ester-7-octade + H2O → (7Z)-octadecenoic acid + cholesterol + H+ | lysosome | 3.1.1.13 | CEL or LIPA | -
HMR_3542 | cholesterol-ester-7-tetrade + H2O → (7Z)-tetradecenoic acid + cholesterol + H+ | lysosome | 3.1.1.13 | CEL or LIPA | -
HMR_3576 | cholesterol-ester-8,11,14,17-eico + H2O → cholesterol + H+ + omega-3-arachidonic acid | lysosome | 3.1.1.13 | CEL or LIPA | -
HMR_3563 | cholesterol-ester-8,11-eico + H2O → 8,11-eicosadienoic acid + cholesterol + H+ | lysosome | 3.1.1.13 | CEL or LIPA | -
HMR_3579 | cholesterol-ester-9,12,15,18,21-tetra + H2O → (9Z,12Z,15Z,18Z,21Z)-TPA + cholesterol + H+ | lysosome | 3.1.1.13 | CEL or LIPA | -
HMR_3591 | cholesterol-ester-9,12,15,18-tetraco + H2O → (9Z,12Z,15Z,18Z)-TTA + cholesterol + H+ | lysosome | 3.1.1.13 | CEL or LIPA | -
HMR_3562 | cholesterol-ester-9-eicose + H2O → 9-eicosenoic acid + cholesterol + H+ | lysosome | 3.1.1.13 | CEL or LIPA | -
HMR_3550 | cholesterol-ester-9-heptade + H2O → 9-heptadecylenic acid + cholesterol + H+ | lysosome | 3.1.1.13 | CEL or LIPA | -
HMR_3555 | cholesterol-ester-9-octa + H2O → cholesterol + elaidate + H+ | lysosome | 3.1.1.13 | CEL or LIPA | -
HMR_3541 | cholesterol-ester-9-tetrade + H2O → (9E)-tetradecenoic acid + cholesterol + H+ | lysosome | 3.1.1.13 | CEL or LIPA | -
HMR_3589 | cholesterol-ester-arach + H2O → arachidonate + cholesterol + H+ | lysosome | 3.1.1.13 | CEL or LIPA | 11230747, 8112342
HMR_3554 | cholesterol-ester-cis-vac + H2O → cholesterol + cis-vaccenic acid + H+ | lysosome | 3.1.1.13 | CEL or LIPA | -
HMR_3588 | cholesterol-ester-dihomo-gamma + H2O → cholesterol + dihomo-gamma-linolenate + H+ | lysosome | 3.1.1.13 | CEL or LIPA | -
HMR_3566 | cholesterol-ester-docosa + H2O → behenic acid + cholesterol + H+ | lysosome | 3.1.1.13 | CEL or LIPA | -
HMR_3559 | cholesterol-ester-eico + H2O → cholesterol + eicosanoate + H+ | lysosome | 3.1.1.13 | CEL or LIPA | -
HMR_3587 | cholesterol-ester-gamma-lin + H2O → cholesterol + gamma-linolenate + H+ | lysosome | 3.1.1.13 | CEL or LIPA | -
HMR_3565 | cholesterol-ester-heneico + H2O → cholesterol + H+ + henicosanoic acid | lysosome | 3.1.1.13 | CEL or LIPA | -
HMR_3548 | cholesterol-ester-hepta + H2O → cholesterol + H+ + margaric acid | lysosome | 3.1.1.13 | CEL or LIPA | -
HMR_3572 | cholesterol-ester-hexacosa + H2O → cerotic acid + cholesterol + H+ | lysosome | 3.1.1.13 | CEL or LIPA | -
HMR_3573 | cholesterol-ester-hexecose + H2O → cholesterol + H+ + ximenic acid | lysosome | 3.1.1.13 | CEL or LIPA | -
HMR_3538 | cholesterol-ester-laur + H2O → cholesterol + H+ + lauric acid | lysosome | 3.1.1.13 | CEL or LIPA | -
HMR_3586 | cholesterol-ester-lin + H2O → cholesterol + H+ + linoleate | lysosome | 3.1.1.13 | CEL or LIPA | 11230747, 8112342
HMR_3574 | cholesterol-ester-linolen + H2O → cholesterol + H+ + linolenate | lysosome | 3.1.1.13 | CEL or LIPA | -
HMR_3540 | cholesterol-ester-myrist + H2O → cholesterol + H+ + myristic acid | lysosome | 3.1.1.13 | CEL or LIPA | -
HMR_3622 | cholesterol-ester plasma pool ⇌ 0.0001 cholesterol-ester-10,13,16,19-docosa + 0.0001 cholesterol-ester-10,13,16-docosa + 0.0001 cholesterol-ester-10-hepta + 0.0001 cholesterol-ester-11,14,17-eico + 0.0001 cholesterol-ester-11,14-eicosa + 0.0001 cholesterol-ester-11-docose + 0.0001 cholesterol-ester-11-eico + 0.0001 cholesterol-ester-12,15,18,21-tetracosa + 0.0001 cholesterol-ester-13,16,19-doco + 0.0001 cholesterol-ester-13,16-docosa + 0.0001 cholesterol-ester-13-docose + 0.0001 cholesterol-ester-13-eicose + 0.0001 cholesterol-ester-13-octade + 0.0001 cholesterol-ester-15-tetra + 0.0041 cholesterol-ester-4,7,10,13,16,19-doco + 0.0001 cholesterol-ester-4,7,10,13,16-docosa + 0.0071 cholesterol-ester-5,8,11,14,17-eico + 0.0001 cholesterol-ester-5,8,11-eico + 0.0001 cholesterol-ester-5-tetra + 0.0001 cholesterol-ester-6,9,12,15,18,21-tetra + 0.0001 cholesterol-ester-6,9,12,15,18-tetraco + 0.0001 cholesterol-ester-6,9,12,15-octa + 0.0001 cholesterol-ester-6,9-octa + 0.0001 cholesterol-ester-7,10,13,16,19-docosa + 0.0001 cholesterol-ester-7,10,13,16-docosa + 0.0406 cholesterol-ester-7-hexa + 0.0001 cholesterol-ester-7-octade + 0.0001 cholesterol-ester-7-tetrade + 0.0001 cholesterol-ester-8,11,14,17-eico + 0.0001 cholesterol-ester-8,11-eico + 0.0001 cholesterol-ester-9,12,15,18,21-tetra + 0.0001 cholesterol-ester-9,12,15,18-tetraco + 0.0001 cholesterol-ester-9-eicose + 0.0001 cholesterol-ester-9-heptade + 0.0001 cholesterol-ester-9-octa + 0.0001 cholesterol-ester-9-tetrade + 0.0518 cholesterol-ester-arach + 0.0001 cholesterol-ester-cis-vac + 0.005 cholesterol-ester-dihomo-gamma + 0.0001 cholesterol-ester-docosa + 0.0001 cholesterol-ester-eico + 0.0001 cholesterol-ester-gamma-lin + 0.0001 cholesterol-ester-heneico + 0.0001 cholesterol-ester-hepta + 0.0001 cholesterol-ester-hexacosa + 0.0001 cholesterol-ester-hexecose + 0.0001 cholesterol-ester-laur + 0.5254 cholesterol-ester-lin + 0.0061 cholesterol-ester-linolen + 0.0081 cholesterol-ester-myrist + 0.0001 cholesterol-ester-nanode + 0.1958 cholesterol-ester-ol + 0.138 cholesterol-ester-palm + 0.0001 cholesterol-ester-palmn + 0.0001 cholesterol-ester-penta + 0.0132 cholesterol-ester-stea + 0.0001 cholesterol-ester-tetraco + 0.0001 cholesterol-ester-trico + 0.0001 cholesterol-ester-tridec | endoplasmic reticulum | - | - | -
HMR_3730 | cholesterol-ester-10,13,16,19-docosa + H2O → 10,13,16,19-docosatetraenoic acid + cholesterol + H+ | endoplasmic reticulum | 3.1.1.13 | CEL or LIPA | -
Acyl Coenzyme A:Cholesterol O-Acyltransferase | cholesterol + lauroyl-CoA → cholesterol-ester-laur + CoA | endoplasmic reticulum | 2.3.1.26 | SOAT2 or SOAT1 | -
Steryl-Ester Acylhydrolase | cholesterol-ester-laur + H2O → cholesterol + H+ + lauric acid | endoplasmic reticulum | 3.1.1.13 | CEL or LIPA | -
Acyl Coenzyme A:Cholesterol O-Acyltransferase | cholesterol + tridecanoyl-CoA → cholesterol-ester-tridec + CoA | endoplasmic reticulum | 2.3.1.26 | SOAT2 or SOAT1 | -
Steryl-Ester Acylhydrolase | cholesterol-ester-tridec + H2O → cholesterol + H+ + tridecylic acid | endoplasmic reticulum | 3.1.1.13 | CEL or LIPA | -
Acyl Coenzyme A:Cholesterol O-Acyltransferase | cholesterol + myristoyl-CoA → cholesterol-ester-myrist + CoA | endoplasmic reticulum | 2.3.1.26 | SOAT2 or SOAT1 | -
Steryl-Ester Acylhydrolase | cholesterol-ester-myrist + H2O → cholesterol + H+ + myristic acid | endoplasmic reticulum | 3.1.1.13 | CEL or LIPA | -
Acyl Coenzyme A:Cholesterol O-Acyltransferase | (9E)-tetradecenoyl-CoA + cholesterol → cholesterol-ester-9-tetrade + CoA | endoplasmic reticulum | 2.3.1.26 | SOAT2 or SOAT1 | -
Steryl-Ester Acylhydrolase | cholesterol-ester-9-tetrade + H2O → (9E)-tetradecenoic acid + cholesterol + H+ | endoplasmic reticulum | 3.1.1.13 | CEL or LIPA | -
Acyl Coenzyme A:Cholesterol O-Acyltransferase | (7Z)-tetradecenoyl-CoA + cholesterol → cholesterol-ester-7-tetrade + CoA | endoplasmic reticulum | 2.3.1.26 | SOAT2 or SOAT1 | -
Steryl-Ester Acylhydrolase | cholesterol-ester-7-tetrade + H2O → (7Z)-tetradecenoic acid + cholesterol + H+ | endoplasmic reticulum | 3.1.1.13 | CEL or LIPA | -
Acyl Coenzyme A:Cholesterol O-Acyltransferase | 5-tetradecenoyl-CoA + cholesterol → cholesterol-ester-5-tetra + CoA | endoplasmic reticulum | 2.3.1.26 | SOAT2 or SOAT1 | -
Steryl-Ester Acylhydrolase | cholesterol-ester-5-tetra + H2O → cholesterol + H+ + physeteric acid | endoplasmic reticulum | 3.1.1.13 | CEL or LIPA | -
Acyl Coenzyme A:Cholesterol O-Acyltransferase | cholesterol + pentadecanoyl-CoA → cholesterol-ester-penta + CoA | endoplasmic reticulum | 2.3.1.26 | SOAT2 or SOAT1 | -
Steryl-Ester Acylhydrolase | cholesterol-ester-penta + H2O → cholesterol + H+ + pentadecylic acid | endoplasmic reticulum | 3.1.1.13 | CEL or LIPA | -
HMR_3632 | cholesterol + palmitoyl-CoA → cholesterol-ester-palm + CoA | endoplasmic reticulum | 2.3.1.26 | SOAT2 or SOAT1 | 2760547, 7822296, 9242919
HMR_3691 | cholesterol-ester-palm + H2O → cholesterol + H+ + palmitate | endoplasmic reticulum | 3.1.1.13 | CEL or LIPA | 11230747, 8112342
Acyl Coenzyme A:Cholesterol O-Acyltransferase | 7-hexadecenoyl-CoA + cholesterol → cholesterol-ester-7-hexa + CoA | endoplasmic reticulum | 2.3.1.26 | SOAT2 or SOAT1 | -
Steryl-Ester Acylhydrolase | cholesterol-ester-7-hexa + H2O → 7-palmitoleic acid + cholesterol + H+ | endoplasmic reticulum | 3.1.1.13 | CEL or LIPA | -
HMR_3634 | cholesterol + palmitoleoyl-CoA → cholesterol-ester-palmn + CoA | endoplasmic reticulum | 2.3.1.26 | SOAT2 or SOAT1 | 2760547, 7822296, 9242919
HMR_3693 | cholesterol-ester-palmn + H2O → cholesterol + H+ + palmitolate | endoplasmic reticulum | 3.1.1.13 | CEL or LIPA | 11230747, 8112342
Acyl Coenzyme A:Cholesterol O-Acyltransferase | cholesterol + heptadecanoyl-CoA → cholesterol-ester-hepta + CoA | endoplasmic reticulum | 2.3.1.26 | SOAT2 or SOAT1 | -
Steryl-Ester Acylhydrolase | cholesterol-ester-hepta + H2O → cholesterol + H+ + margaric acid | endoplasmic reticulum | 3.1.1.13 | CEL or LIPA | -
Acyl Coenzyme A:Cholesterol O-Acyltransferase | (10Z)-heptadecenoyl-CoA + cholesterol → cholesterol-ester-10-hepta + CoA | endoplasmic reticulum | 2.3.1.26 | SOAT2 or SOAT1 | -
Steryl-Ester Acylhydrolase | cholesterol-ester-10-hepta + H2O → (10Z)-heptadecenoic acid + cholesterol + H+ | endoplasmic reticulum | 3.1.1.13 | CEL or LIPA | -
Acyl Coenzyme A:Cholesterol O-Acyltransferase | 9-heptadecenoyl-CoA + cholesterol → cholesterol-ester-9-heptade + CoA | endoplasmic reticulum | 2.3.1.26 | SOAT2 or SOAT1 | -
Steryl-Ester Acylhydrolase | cholesterol-ester-9-heptade + H2O → 9-heptadecylenic acid + cholesterol + H+ | endoplasmic reticulum | 3.1.1.13 | CEL or LIPA | -
HMR_3638 | cholesterol + stearoyl-CoA → cholesterol-ester-stea + CoA | endoplasmic reticulum | 2.3.1.26 | SOAT2 or SOAT1 | 2760547, 7822296, 9242919
HMR_3697 | cholesterol-ester-stea + H2O → cholesterol + H+ + stearate | endoplasmic reticulum | 3.1.1.13 | CEL or LIPA | 11230747, 8112342
Acyl Coenzyme A:Cholesterol O-Acyltransferase | (13Z)-octadecenoyl-CoA + cholesterol → cholesterol-ester-13-octade + CoA | endoplasmic reticulum | 2.3.1.26 | SOAT2 or SOAT1 | -
Steryl-Ester Acylhydrolase | cholesterol-ester-13-octade + H2O → (13Z)-octadecenoic acid + cholesterol + H+ | endoplasmic reticulum | 3.1.1.13 | CEL or LIPA | -
Acyl Coenzyme A:Cholesterol O-Acyltransferase | cholesterol + cis-vaccenoyl-CoA → cholesterol-ester-cis-vac + CoA | endoplasmic reticulum | 2.3.1.26 | SOAT2 or SOAT1 | -
Steryl-Ester Acylhydrolase | cholesterol-ester-cis-vac + H2O → cholesterol + cis-vaccenic acid + H+ | endoplasmic reticulum | 3.1.1.13 | CEL or LIPA | -
HMR_3641 | cholesterol + oleoyl-CoA → cholesterol-ester-ol + CoA | endoplasmic reticulum | 2.3.1.26 | SOAT2 or SOAT1 | 2760547, 7822296, 9242919
HMR_3700 | cholesterol-ester-ol + H2O → cholesterol + H+ + oleate | endoplasmic reticulum | 3.1.1.13 | CEL or LIPA | 11230747, 8112342
Acyl Coenzyme A:Cholesterol O-Acyltransferase | (9E)-octadecenoyl-CoA + cholesterol → cholesterol-ester-9-octa + CoA | endoplasmic reticulum | 2.3.1.26 | SOAT2 or SOAT1 | -
Steryl-Ester Acylhydrolase | cholesterol-ester-9-octa + H2O → cholesterol + elaidate + H+ | endoplasmic reticulum | 3.1.1.13 | CEL or LIPA | -
HMR_3643 | (7Z)-octadecenoyl-CoA + cholesterol → cholesterol-ester-7-octade + CoA | endoplasmic reticulum | 2.3.1.26 | SOAT2 or SOAT1 | -
HMR_3702 | cholesterol-ester-7-octade + H2O → (7Z)-octadecenoic acid + cholesterol + H+ | endoplasmic reticulum | 3.1.1.13 | CEL or LIPA | -
Acyl Coenzyme A:Cholesterol O-Acyltransferase | (6Z,9Z)-octadecadienoyl-CoA + cholesterol → cholesterol-ester-6,9-octa + CoA | endoplasmic reticulum | 2.3.1.26 | SOAT2 or SOAT1 | -
Steryl-Ester Acylhydrolase | cholesterol-ester-6,9-octa + H2O → (6Z,9Z)-octadecadienoic acid + cholesterol + H+ | endoplasmic reticulum | 3.1.1.13 | CEL or LIPA | -
Acyl Coenzyme A:Cholesterol O-Acyltransferase | cholesterol + nonadecanoyl-CoA → cholesterol-ester-nanode + CoA | endoplasmic reticulum | 2.3.1.26 | SOAT2 or SOAT1 | -
Steryl-Ester Acylhydrolase | cholesterol-ester-nanode + H2O → cholesterol + H+ + nonadecylic acid | endoplasmic reticulum | 3.1.1.13 | CEL or LIPA | -
Acyl Coenzyme A:Cholesterol O-Acyltransferase | cholesterol + eicosanoyl-CoA → cholesterol-ester-eico + CoA | endoplasmic reticulum | 2.3.1.26 | SOAT2 or SOAT1 | -
Steryl-Ester Acylhydrolase | cholesterol-ester-eico + H2O → cholesterol + eicosanoate + H+ | endoplasmic reticulum | 3.1.1.13 | CEL or LIPA | -
Acyl Coenzyme A:Cholesterol O-Acyltransferase | (13Z)-eicosenoyl-CoA + cholesterol → cholesterol-ester-13-eicose + CoA | endoplasmic reticulum | 2.3.1.26 | SOAT2 or SOAT1 | -
Steryl-Ester Acylhydrolase | cholesterol-ester-13-eicose + H2O → (13Z)-eicosenoic acid + cholesterol + H+ | endoplasmic reticulum | 3.1.1.13 | CEL or LIPA | -
Acyl Coenzyme A:Cholesterol O-Acyltransferase | (11Z)-eicosenoyl-CoA + cholesterol → cholesterol-ester-11-eico + CoA | endoplasmic reticulum | 2.3.1.26 | SOAT2 or SOAT1 | -
Steryl-Ester Acylhydrolase | cholesterol-ester-11-eico + H2O → cholesterol + cis-gondoic acid + H+ | endoplasmic reticulum | 3.1.1.13 | CEL or LIPA | -
Acyl Coenzyme A:Cholesterol O-Acyltransferase | 9-eicosenoyl-CoA + cholesterol → cholesterol-ester-9-eicose + CoA | endoplasmic reticulum | 2.3.1.26 | SOAT2 or SOAT1 | -
Steryl-Ester Acylhydrolase | cholesterol-ester-9-eicose + H2O → 9-eicosenoic acid + cholesterol + H+ | endoplasmic reticulum | 3.1.1.13 | CEL or LIPA | -
Acyl Coenzyme A:Cholesterol O-Acyltransferase | (8Z,11Z)-eicosadienoyl-CoA + cholesterol → cholesterol-ester-8,11-eico + CoA | endoplasmic reticulum | 2.3.1.26 | SOAT2 or SOAT1 | -
Steryl-Ester Acylhydrolase | cholesterol-ester-8,11-eico + H2O → 8,11-eicosadienoic acid + cholesterol + H+ | endoplasmic reticulum | 3.1.1.13 | CEL or LIPA | -
Acyl Coenzyme A:Cholesterol O-Acyltransferase | (5Z,8Z,11Z)-eicosatrienoyl-CoA + cholesterol → cholesterol-ester-5,8,11-eico + CoA | endoplasmic reticulum | 2.3.1.26 | SOAT2 or SOAT1 | -
Steryl-Ester Acylhydrolase | cholesterol-ester-5,8,11-eico + H2O → cholesterol + H+ + mead acid | endoplasmic reticulum | 3.1.1.13 | CEL or LIPA | -
Acyl Coenzyme A:Cholesterol O-Acyltransferase | cholesterol + heneicosanoyl-CoA → cholesterol-ester-heneico + CoA | endoplasmic reticulum | 2.3.1.26 | SOAT2 or SOAT1 | -
Steryl-Ester Acylhydrolase | cholesterol-ester-heneico + H2O → cholesterol + H+ + henicosanoic acid | endoplasmic reticulum | 3.1.1.13 | CEL or LIPA | -
Acyl Coenzyme A:Cholesterol O-Acyltransferase | cholesterol + docosanoyl-CoA → cholesterol-ester-docosa + CoA | endoplasmic reticulum | 2.3.1.26 | SOAT2 or SOAT1 | -
Steryl-Ester Acylhydrolase | cholesterol-ester-docosa + H2O → behenic acid + cholesterol + H+ | endoplasmic reticulum | 3.1.1.13 | CEL or LIPA | -
Acyl Coenzyme A:Cholesterol O-Acyltransferase | (13Z)-docosenoyl-CoA + cholesterol → cholesterol-ester-13-docose + CoA | endoplasmic reticulum | 2.3.1.26 | SOAT2 or SOAT1 | -
Steryl-Ester Acylhydrolase | cholesterol-ester-13-docose + H2O → cholesterol + cis-erucic acid + H+ | endoplasmic reticulum | 3.1.1.13 | CEL or LIPA | -
Acyl Coenzyme A:Cholesterol O-Acyltransferase | (11Z)-docosenoyl-CoA + cholesterol → cholesterol-ester-11-docose + CoA | endoplasmic reticulum | 2.3.1.26 | SOAT2 or SOAT1 | -
Steryl-Ester Acylhydrolase | cholesterol-ester-11-docose + H2O → cholesterol + cis-cetoleic acid + H+ | endoplasmic reticulum | 3.1.1.13 | CEL or LIPA | -
Acyl Coenzyme A:Cholesterol O-Acyltransferase | cholesterol + tricosanoyl-CoA → cholesterol-ester-trico + CoA | endoplasmic reticulum | 2.3.1.26 | SOAT2 or SOAT1 | -
Steryl-Ester Acylhydrolase | cholesterol-ester-trico + H2O → cholesterol + H+ + tricosanoic acid | endoplasmic reticulum | 3.1.1.13 | CEL or LIPA | -
Acyl Coenzyme A:Cholesterol O-Acyltransferase | cholesterol + tetracosanoyl-CoA → cholesterol-ester-tetraco + CoA | endoplasmic reticulum | 2.3.1.26 | SOAT2 or SOAT1 | -
Steryl-Ester Acylhydrolase | cholesterol-ester-tetraco + H2O → cholesterol + H+ + lignocerate | endoplasmic reticulum | 3.1.1.13 | CEL or LIPA | -
Acyl Coenzyme A:Cholesterol O-Acyltransferase | (15Z)-tetracosenoyl-CoA + cholesterol → cholesterol-ester-15-tetra + CoA | endoplasmic reticulum | 2.3.1.26 | SOAT2 or SOAT1 | -
Steryl-Ester Acylhydrolase | cholesterol-ester-15-tetra + H2O → cholesterol + H+ + nervonic acid | endoplasmic reticulum | 3.1.1.13 | CEL or LIPA | -
Acyl Coenzyme A:Cholesterol O-Acyltransferase | cholesterol + hexacosanoyl-CoA → cholesterol-ester-hexacosa + CoA | endoplasmic reticulum | 2.3.1.26 | SOAT2 or SOAT1 | -
Steryl-Ester Acylhydrolase | cholesterol-ester-hexacosa + H2O → cerotic acid + cholesterol + H+ | endoplasmic reticulum | 3.1.1.13 | CEL or LIPA | -
Acyl Coenzyme A:Cholesterol O-Acyltransferase | cholesterol + hexacosenoyl-CoA → cholesterol-ester-hexecose + CoA | endoplasmic reticulum | 2.3.1.26 | SOAT2 or SOAT1 | -
Steryl-Ester Acylhydrolase | cholesterol-ester-hexecose + H2O → cholesterol + H+ + ximenic acid | endoplasmic reticulum | 3.1.1.13 | CEL or LIPA | -
HMR_3661 | cholesterol + linolenoyl-CoA → cholesterol-ester-linolen + CoA | endoplasmic reticulum | 2.3.1.26 | SOAT2 or SOAT1 | 2760547, 7822296, 9242919
HMR_3720 | cholesterol-ester-linolen + H2O → cholesterol + H+ + linolenate | endoplasmic reticulum | 3.1.1.13 | CEL or LIPA | 11230747, 8112342
Acyl Coenzyme A:Cholesterol O-Acyltransferase | (6Z,9Z,12Z,15Z)-octadecatetraenoyl-CoA + cholesterol → cholesterol-ester-6,9,12,15-octa + CoA | endoplasmic reticulum | 2.3.1.26 | SOAT2 or SOAT1 | -
Steryl-Ester Acylhydrolase | cholesterol-ester-6,9,12,15-octa + H2O → cholesterol + H+ + stearidonic acid | endoplasmic reticulum | 3.1.1.13 | CEL or LIPA | -
Acyl Coenzyme A:Cholesterol O-Acyltransferase | (8Z,11Z,14Z,17Z)-eicosatetraenoyl-CoA + cholesterol → cholesterol-ester-8,11,14,17-eico + CoA | endoplasmic reticulum | 2.3.1.26 | SOAT2 or SOAT1 | -
Steryl-Ester Acylhydrolase | cholesterol-ester-8,11,14,17-eico + H2O → cholesterol + H+ + omega-3-arachidonic acid | endoplasmic reticulum | 3.1.1.13 | CEL or LIPA | -
Acyl Coenzyme A:Cholesterol O-Acyltransferase | (5Z,8Z,11Z,14Z,17Z)-eicosapentaenoyl-CoA + cholesterol → cholesterol-ester-5,8,11,14,17-eico + CoA | endoplasmic reticulum | 2.3.1.26 | SOAT2 or SOAT1 | -
Steryl-Ester Acylhydrolase | cholesterol-ester-5,8,11,14,17-eico + H2O → cholesterol + EPA + H+ | endoplasmic reticulum | 3.1.1.13 | CEL or LIPA | -
Acyl Coenzyme A:Cholesterol O-Acyltransferase | (7Z,10Z,13Z,16Z,19Z)-docosapentaenoyl-CoA + cholesterol → cholesterol-ester-7,10,13,16,19-docosa + CoA | endoplasmic reticulum | 2.3.1.26 | SOAT2 or SOAT1 | -
Steryl-Ester Acylhydrolase | cholesterol-ester-7,10,13,16,19-docosa + H2O → cholesterol + DPA + H+ | endoplasmic reticulum | 3.1.1.13 | CEL or LIPA | -
Acyl Coenzyme A:Cholesterol O-Acyltransferase | (9Z,12Z,15Z,18Z,21Z)-tetracosapentaenoyl-CoA + cholesterol → cholesterol-ester-9,12,15,18,21-tetra + CoA | endoplasmic reticulum | 2.3.1.26 | SOAT2 or SOAT1 | -
Steryl-Ester Acylhydrolase | cholesterol-ester-9,12,15,18,21-tetra + H2O → (9Z,12Z,15Z,18Z,21Z)-TPA + cholesterol + H+ | endoplasmic reticulum | 3.1.1.13 | CEL or LIPA | -
Acyl Coenzyme A:Cholesterol O-Acyltransferase | (6Z,9Z,12Z,15Z,18Z,21Z)-tetracosahexaenoyl-CoA + cholesterol → cholesterol-ester-6,9,12,15,18,21-tetra + CoA | endoplasmic reticulum | 2.3.1.26 | SOAT2 or SOAT1 | -
Steryl-Ester Acylhydrolase | cholesterol-ester-6,9,12,15,18,21-tetra + H2O → (6Z,9Z,12Z,15Z,18Z,21Z)-THA + cholesterol + H+ | endoplasmic reticulum | 3.1.1.13 | CEL or LIPA | -
Acyl Coenzyme A:Cholesterol O-Acyltransferase | (4Z,7Z,10Z,13Z,16Z,19Z)-docosahexaenoyl-CoA + cholesterol → cholesterol-ester-4,7,10,13,16,19-doco + CoA | endoplasmic reticulum | 2.3.1.26 | SOAT2 or SOAT1 | -
Steryl-Ester Acylhydrolase | cholesterol-ester-4,7,10,13,16,19-doco + H2O → cholesterol + DHA + H+ | endoplasmic reticulum | 3.1.1.13 | CEL or LIPA | -
Acyl Coenzyme A:Cholesterol O-Acyltransferase | (11Z,14Z,17Z)-eicosatrienoyl-CoA + cholesterol → cholesterol-ester-11,14,17-eico + CoA | endoplasmic reticulum | 2.3.1.26 | SOAT2 or SOAT1 | -
Steryl-Ester Acylhydrolase | cholesterol-ester-11,14,17-eico + H2O → (11Z,14Z,17Z)-eicosatrienoic acid + cholesterol + H+ | endoplasmic reticulum | 3.1.1.13 | CEL or LIPA | -
Acyl Coenzyme A:Cholesterol O-Acyltransferase | 13,16,19-docosatrienoyl-CoA + cholesterol → cholesterol-ester-13,16,19-doco + CoA | endoplasmic reticulum | 2.3.1.26 | SOAT2 or SOAT1 | -
Steryl-Ester Acylhydrolase | cholesterol-ester-13,16,19-doco + H2O → 13,16,19-docosatrienoic acid + cholesterol + H+ | endoplasmic reticulum | 3.1.1.13 | CEL or LIPA | -
HMR_3671 | 10,13,16,19-docosatetraenoyl-CoA + cholesterol → cholesterol-ester-10,13,16,19-docosa + CoA | endoplasmic reticulum | 2.3.1.26 | SOAT2 or SOAT1 | -
HMR_3672 | 12,15,18,21-tetracosatetraenoyl-CoA + cholesterol → cholesterol-ester-12,15,18,21-tetracosa + CoA | endoplasmic reticulum | 2.3.1.26 | SOAT2 or SOAT1 | -
HMR_3731 | cholesterol-ester-12,15,18,21-tetracosa + H2O → 12,15,18,21-tetracosatetraenoic acid + cholesterol + H+ | endoplasmic reticulum | 3.1.1.13 | CEL or LIPA | -
HMR_3673 | cholesterol + linoleoyl-CoA → cholesterol-ester-lin + CoA | endoplasmic reticulum | 2.3.1.26 | SOAT2 or SOAT1 | 2760547, 7822296, 9242919
HMR_3732 | cholesterol-ester-lin + H2O → cholesterol + H+ + linoleate | endoplasmic reticulum | 3.1.1.13 | CEL or LIPA | 11230747, 8112342
HMR_3674 | cholesterol + gamma-linolenoyl-CoA → cholesterol-ester-gamma-lin + CoA | endoplasmic reticulum | 2.3.1.26 | SOAT2 or SOAT1 | 2760547, 7822296, 9242919
HMR_3733 | cholesterol-ester-gamma-lin + H2O → cholesterol + gamma-linolenate + H+ | endoplasmic reticulum | 3.1.1.13 | CEL or LIPA | 11230747, 8112342
Acyl Coenzyme A:Cholesterol O-Acyltransferase | cholesterol + dihomo-gamma-linolenoyl-CoA → cholesterol-ester-dihomo-gamma + CoA | endoplasmic reticulum | 2.3.1.26 | SOAT2 or SOAT1 | -
Steryl-Ester Acylhydrolase | cholesterol-ester-dihomo-gamma + H2O → cholesterol + dihomo-gamma-linolenate + H+ | endoplasmic reticulum | 3.1.1.13 | CEL or LIPA | -
HMR_3676 | arachidonyl-CoA + cholesterol → cholesterol-ester-arach + CoA | endoplasmic reticulum | 2.3.1.26 | SOAT2 or SOAT1 | 2760547, 7822296, 9242919
HMR_3735 | cholesterol-ester-arach + H2O → arachidonate + cholesterol + H+ | endoplasmic reticulum | 3.1.1.13 | CEL or LIPA | 11230747, 8112342
Acyl Coenzyme A:Cholesterol O-Acyltransferase | (7Z,10Z,13Z,16Z)-docosatetraenoyl-CoA + cholesterol → cholesterol-ester-7,10,13,16-docosa + CoA | endoplasmic reticulum | 2.3.1.26 | SOAT2 or SOAT1 | -
Steryl-Ester Acylhydrolase | cholesterol-ester-7,10,13,16-docosa + H2O → adrenic acid + cholesterol + H+ | endoplasmic reticulum | 3.1.1.13 | CEL or LIPA | -
Acyl Coenzyme A:Cholesterol O-Acyltransferase | (9Z,12Z,15Z,18Z)-tetracosatetraenoyl-CoA + cholesterol → cholesterol-ester-9,12,15,18-tetraco + CoA | endoplasmic reticulum | 2.3.1.26 | SOAT2 or SOAT1 | -
Steryl-Ester Acylhydrolase | cholesterol-ester-9,12,15,18-tetraco + H2O → (9Z,12Z,15Z,18Z)-TTA + cholesterol + H+ | endoplasmic reticulum | 3.1.1.13 | CEL or LIPA | -
Acyl Coenzyme A:Cholesterol O-Acyltransferase | (6Z,9Z,12Z,15Z,18Z)-tetracosapentaenoyl-CoA + cholesterol → cholesterol-ester-6,9,12,15,18-tetraco + CoA | endoplasmic reticulum | 2.3.1.26 | SOAT2 or SOAT1 | -
Steryl-Ester Acylhydrolase | cholesterol-ester-6,9,12,15,18-tetraco + H2O → (6Z,9Z,12Z,15Z,18Z)-TPA + cholesterol + H+ | endoplasmic reticulum | 3.1.1.13 | CEL or LIPA | -
Acyl Coenzyme A:Cholesterol O-Acyltransferase | (4Z,7Z,10Z,13Z,16Z)-docosapentaenoyl-CoA + cholesterol → cholesterol-ester-4,7,10,13,16-docosa + CoA | endoplasmic reticulum | 2.3.1.26 | SOAT2 or SOAT1 | -
Steryl-Ester Acylhydrolase | cholesterol-ester-4,7,10,13,16-docosa + H2O → (4Z,7Z,10Z,13Z,16Z)-DPA + cholesterol + H+ | endoplasmic reticulum | 3.1.1.13 | CEL or LIPA | -
Acyl Coenzyme A:Cholesterol O-Acyltransferase | (11Z,14Z)-eicosadienoyl-CoA + cholesterol → cholesterol-ester-11,14-eicosa + CoA | endoplasmic reticulum | 2.3.1.26 | SOAT2 or SOAT1 | -
Steryl-Ester Acylhydrolase | cholesterol-ester-11,14-eicosa + H2O → (11Z,14Z)-eicosadienoic acid + cholesterol + H+ | endoplasmic reticulum | 3.1.1.13 | CEL or LIPA | -
Acyl Coenzyme A:Cholesterol O-Acyltransferase | (13Z,16Z)-docosadienoyl-CoA + cholesterol → cholesterol-ester-13,16-docosa + CoA | endoplasmic reticulum | 2.3.1.26 | SOAT2 or SOAT1 | -
Steryl-Ester Acylhydrolase | cholesterol-ester-13,16-docosa + H2O → (13Z,16Z)-docosadienoic acid + cholesterol + H+ | endoplasmic reticulum | 3.1.1.13 | CEL or LIPA | -
HMR_3683 | 10,13,16-docosatrienoyl-CoA + cholesterol → cholesterol-ester-10,13,16-docosa + CoA | endoplasmic reticulum | 2.3.1.26 | SOAT2 or SOAT1 | -
HMR_3742 | cholesterol-ester-10,13,16-docosa + H2O → 10,13,16-docosatriynoic acid + cholesterol + H+ | endoplasmic reticulum | 3.1.1.13 | CEL or LIPA | -
HMR_3539 | cholesterol-ester-tridec + H2O → cholesterol + H+ + tridecylic acid | lysosome | 3.1.1.13 | CEL or LIPA | -
HMR_3544 | cholesterol-ester-penta + H2O → cholesterol + H+ + pentadecylic acid | lysosome | 3.1.1.13 | CEL or LIPA | -
HMR_3545 | cholesterol-ester-palm + H2O → cholesterol + H+ + palmitate | lysosome | 3.1.1.13 | CEL or LIPA | 11230747, 8112342
HMR_3547 | cholesterol-ester-palmn + H2O → cholesterol + H+ + palmitolate | lysosome | 3.1.1.13 | CEL or LIPA | -
HMR_3551 | cholesterol-ester-stea + H2O → cholesterol + H+ + stearate | lysosome | 3.1.1.13 | CEL or LIPA | 11230747, 8112342
HMR_3552 | cholesterol-ester-ol + H2O → cholesterol + H+ + oleate | lysosome | 3.1.1.13 | CEL or LIPA | 11230747, 8112342
HMR_3558 | cholesterol-ester-nanode + H2O → cholesterol + H+ + nonadecylic acid | lysosome | 3.1.1.13 | CEL or LIPA | -
HMR_3569 | cholesterol-ester-trico + H2O → cholesterol + H+ + tricosanoic acid | lysosome | 3.1.1.13 | CEL or LIPA | -
HMR_3570 | cholesterol-ester-tetraco + H2O → cholesterol + H+ + lignocerate | lysosome | 3.1.1.13 | CEL or LIPA | -

Genes: CEL, LIPA, SOAT2, SOAT1